Protein homeostasis > ubiquitin-proteasome system > membrane-associated protein degradation > CDC48-NPL4-UFD1 chaperone complex > platform ATPase component CDC48
Oryza brachyantha, MapMan bin assignment (PLAZA 5.0)

Identifier: 19.2.4.1.1
Parent bin: Protein homeostasis > ubiquitin-proteasome system > membrane-associated protein degradation > CDC48-NPL4-UFD1 chaperone complex

Genes assigned to this bin (6):
- LOC102707752 (cell division control protein 48 homolog E-like)
- LOC102718481 (cell division control protein 48 homolog E-like)
- LOC102700464 (cell division cycle protein 48 homolog)
- LOC102721446 (cell division control protein 48 homolog B)
- OB08G22130
- OB06G10660
